Organism: Medicago truncatula. PlantSEED functional roles with their genes and reactions; genes were assigned by protein similarity to curated Arabidopsis enzymes.

Galacturonokinase (EC 2.7.1.44)
  genes: Medtr8g101540.1
  ATP + D-Galacturonate <=> ADP + H+ + D-Galacturonate 1-phosphate
UDP-sugar pyrophosphorylase (EC 2.7.7.64)
  genes: Medtr3g088650.1, Medtr4g094668.1
  UTP + H+ + beta-L-Arabinose 1-phosphate <=> PPi + UDP-L-ARABINOSE
  PPi + UDPgalacturonate <=> UTP + H+ + D-Galacturonate 1-phosphate
  UTP + H+ + 1-Phospho-alpha-D-glucuronate <=> PPi + UDPglucuronate
UDP-glucuronate 4-epimerase (EC 5.1.3.6)
  genes: Medtr3g084090.1, Medtr4g129820.1, Medtr0354s0040.1, Medtr4g024600.1, Medtr5g011940.1, Medtr4g102270.1
  UDPglucuronate <=> UDPgalacturonate

PlantSEED subsystem: UDP-D-galacturonate biosynthesis.
Class: Carbohydrates
MetaCyc pathways covered: UDP-α-D-galacturonate biosynthesis II (from D-galacturonate); UDP-α-D-galacturonate biosynthesis I (from UDP-D-glucuronate)